# Vesicle trafficking > endocytic trafficking > ESCRT-mediated sorting > ESCRT-III complex > component VPS24

Organism: Trochodendron aralioides
Source: MapMan bin assignment (PLAZA 5.0)

Genes assigned to this bin (2):
- TAR636G2234
- TAR623G0611

Identifier: 22.4.1.3.4
Parent bin: Vesicle trafficking > endocytic trafficking > ESCRT-mediated sorting > ESCRT-III complex
